Organism: Mus musculus (translated from human by orthology)

Regulation collected from pathway and interaction resources:
1. Aurkb (Aurora kinase B) activates (majority of sources) or inhibits [this gene product] [BioGRID, HPRD, NCI-PID, PhosphoNetworks, PhosphoPoint, PhosphoSite, RLIMS-P, SIGNOR, SPIKE, Wang, dbPTM, iPTMnet, phosphoELM; PMID 12686604, 10574968, 15630414]
2. Cdk1 (Cyclin-dependent kinase 1) inhibits [this gene product] [NetworKIN, REACH, SIGNOR, Sparser, iPTMnet; PMID 17570479, 27565725, 32042098]
3. Gsk3a (Glycogen synthase kinase-3 alpha) acts on [this gene product] [PhosphoSite; PMID 19764811, 24413773, 29483093]
4. Rock1 (Rho-associated protein kinase 1) inhibits [this gene product] [HPRD, HPRD-phos, PhosphoPoint, PhosphoSite, SIGNOR, iPTMnet, phosphoELM; PMID 10574968, 12686604]
5. Rock2 acts on [this gene product] [HPRD, PhosphoPoint, PhosphoSite, phosphoELM; PMID 10574968, 12686604]
6. Gsk3b (Glycogen synthase kinase-3 beta) acts on [this gene product] [NetworKIN, PhosphoSite; PMID 17570479]
7. Signalling regulators without a cited paper, each activates [this gene product]: Grk1 [Wang]
8. Signalling regulators without a cited paper, each acts on [this gene product]: Prkaca [HPRD, PhosphoSite, iPTMnet, phosphoELM]
9. Myod1 (Myoblast determination protein 1) activates (majority of sources) or inhibits [this gene product] [ExTRI, GEREDB, HOCOMOCO, PAZAR, Pavlidis2021, SIGNOR, DoRothEA confidence C; PMID 17950683, 25653159, 8062833, 8276797, 8382796, 9497371, 9502427, 9571041]
10. Myog (Myogenin) induces transcription of [this gene product] [ExTRI, GEREDB, Pavlidis2021, SIGNOR; PMID 25653159, 8062833, 8276797, 8382796, 9502427]
11. Mef2c induces transcription of [this gene product] [ExTRI, Pavlidis2021; PMID 8062833, 8626009]
12. Myf5 (Myogenic factor 5) induces transcription of [this gene product] [ExTRI, Pavlidis2021, SIGNOR; PMID 8062833, 8382796]
13. Myf6 (Myogenic factor 6) induces transcription of [this gene product] [ExTRI, Pavlidis2021, SIGNOR; PMID 8062833, 8382796]
14. Ar (Androgen receptor) regulates transcription of [this gene product] [HTRIdb; PMID 20610535]
15. Elf4 (ETS-related transcription factor Elf-4) regulates transcription of [this gene product] [ORegAnno; PMID 15933209]
16. Mef2d induces transcription of [this gene product] [SIGNOR; PMID 25653159]
17. Mefv (Pyrin) regulates transcription of [this gene product] [ORegAnno; PMID 15933209]
18. Tbp (TATA-box-binding protein) regulates transcription of [this gene product] [JASPAR, PAZAR, DoRothEA confidence C; PMID 9571041]
19. Trim16 represses transcription of [this gene product] [TRRUST; PMID 22009481]
20. Phosphorylation at Ser7 by Cdk1 [PhosphoSite]
21. Phosphorylation at Ser12 by Aurkb [HPRD, KEA, NCI-PID, PhosphoNetworks, PhosphoSite, SIGNOR, dbPTM, phosphoELM; PMID 12686604]; Rock1 [HPRD, PhosphoSite, phosphoELM]; Prkaca [HPRD, PhosphoSite, phosphoELM]
22. Phosphorylation at Thr17 by Aurkb [HPRD, KEA, PhosphoNetworks, PhosphoSite, SIGNOR, dbPTM, phosphoELM; PMID 10574968, 12686604]; Rock1 [HPRD, KEA, PhosphoSite, SIGNOR, phosphoELM; PMID 10574968, 12686604]; Rock2 [HPRD, KEA, PhosphoSite, phosphoELM; PMID 10574968, 12686604]; Prkaca [HPRD, PhosphoSite, phosphoELM]
23. Phosphorylation at Ser28 by Cdk1 [PhosphoSite]; Gsk3b [PhosphoSite]; Gsk3a [PhosphoSite]
24. Phosphorylation at Ser31 by Cdk1 [SIGNOR, Sparser; PMID 27565725, 32042098]
25. Phosphorylation at Ser32 by Cdk1 [PhosphoSite]; Gsk3b [PhosphoSite]; Gsk3a [PhosphoSite]
26. Phosphorylation at Ser60 by Aurkb [HPRD, KEA, NCI-PID, PhosphoNetworks, PhosphoSite, RLIMS-P, SIGNOR, dbPTM, phosphoELM; PMID 12686604]; Rock1 [HPRD, PhosphoSite, phosphoELM]
27. Phosphorylation at Thr76 by Rock1 [HPRD, KEA, PhosphoSite, SIGNOR, phosphoELM; PMID 10574968]; Rock2 [HPRD, KEA, PhosphoSite, phosphoELM; PMID 10574968]; Prkaca [HPRD, PhosphoSite, phosphoELM]
28. Phosphorylation at Thr77 by Rock1 [HPRD, KEA, PhosphoSite, SIGNOR, phosphoELM; PMID 10574968]; Rock2 [HPRD, KEA, PhosphoSite, phosphoELM; PMID 10574968]
29. Binding partners, no direction known: [this gene product] [HINT, HuRI, IntAct; PMID 21135508, 32296183]; Dsp [HPRD, Lit-BM-17; PMID 9261168]; Ehhadh [HuRI, IntAct; PMID 25416956, 32296183]; Gfap [HINT, HuRI, IntAct; PMID 33961781, 32296183, 32814053]; Mlh1 [IntAct, Lit-BM-17; PMID 20706999]; Nefl [HINT, HuRI, IntAct; PMID 26871637, 33961781, 27107012, 32296183]; Plekha5 [SPIKE; PMID 20936779]; Ppp1r18 [HuRI, IntAct; PMID 25416956, 32296183]; Prph [HINT, HuRI, IntAct; PMID 33961781, 32296183, 32814053]; Sync [HINT, HPRD, Lit-BM-17; PMID 11694502, 33961781]; Synm [BioGRID, HINT, HPRD; PMID 11353857, 33961781]

Target: Des
Identifier: P31001
Protein name: Desmin